Clusters of the STRING functional association network
Organism: Varibaculum timonense

Two-component regulatory system, and ABC-type transporter activity: GCA_900169515_00574; GCA_900169515_00575; GCA_900169515_00576; GCA_900169515_00577; GCA_900169515_00578
Mixed, incl. Succinylglutamate desuccinylase / Aspartoacylase family, and Capsule organization: GCA_900169515_01444; GCA_900169515_01445; GCA_900169515_01446; GCA_900169515_01447; GCA_900169515_01448; GCA_900169515_01449; GCA_900169515_01450; GCA_900169515_01451; GCA_900169515_01452; GCA_900169515_01453
Mixed, incl. Capsule organization, and UDP-N-acetylmuramoylalanine-D-glutamate ligase activity: GCA_900169515_01445; GCA_900169515_01447; GCA_900169515_01449; GCA_900169515_01450; GCA_900169515_01451
Stress response, and ATP-dependent protein folding chaperone: GCA_900169515_00106; GCA_900169515_00825; GCA_900169515_00826; GCA_900169515_00827; GCA_900169515_01102; GCA_900169515_01180; GCA_900169515_01181; GCA_900169515_01766; GCA_900169515_01767; GCA_900169515_01999; GCA_900169515_02081; GCA_900169515_02643; GCA_900169515_02644; GCA_900169515_02645; GCA_900169515_02646
Mixed, incl. Helix_turn_helix, arabinose operon control protein, and Histidine kinase: GCA_900169515_00001; GCA_900169515_00128; GCA_900169515_00211; GCA_900169515_00253; GCA_900169515_00298; GCA_900169515_00486; GCA_900169515_00554; GCA_900169515_00558; GCA_900169515_00677; GCA_900169515_00835; GCA_900169515_00876; GCA_900169515_01023; GCA_900169515_01024; GCA_900169515_01026; GCA_900169515_01027; GCA_900169515_01028; GCA_900169515_01029; GCA_900169515_01031; GCA_900169515_01208; GCA_900169515_01320; GCA_900169515_01440; GCA_900169515_01441; GCA_900169515_01547; GCA_900169515_01813; GCA_900169515_01814; GCA_900169515_01815; GCA_900169515_01820; GCA_900169515_01853; GCA_900169515_01854; GCA_900169515_01941; GCA_900169515_01942; GCA_900169515_02032; GCA_900169515_02164; GCA_900169515_02549; GCA_900169515_02619; GCA_900169515_02682
Mixed, incl. Helix_turn_helix, arabinose operon control protein, and Histidine kinase: GCA_900169515_00001; GCA_900169515_00128; GCA_900169515_00211; GCA_900169515_00253; GCA_900169515_00298; GCA_900169515_00486; GCA_900169515_00554; GCA_900169515_00558; GCA_900169515_00677; GCA_900169515_00835; GCA_900169515_00876; GCA_900169515_01208; GCA_900169515_01320; GCA_900169515_01440; GCA_900169515_01441; GCA_900169515_01547; GCA_900169515_01813; GCA_900169515_01814; GCA_900169515_01815; GCA_900169515_01820; GCA_900169515_01853; GCA_900169515_01854; GCA_900169515_01941; GCA_900169515_01942; GCA_900169515_02032; GCA_900169515_02164; GCA_900169515_02549; GCA_900169515_02619; GCA_900169515_02682
Helix_turn_helix, arabinose operon control protein, and Histidine kinase: GCA_900169515_00128; GCA_900169515_00211; GCA_900169515_00253; GCA_900169515_00298; GCA_900169515_00486; GCA_900169515_00554; GCA_900169515_00558; GCA_900169515_00677; GCA_900169515_00835; GCA_900169515_00876; GCA_900169515_01208; GCA_900169515_01320; GCA_900169515_01440; GCA_900169515_01441; GCA_900169515_01547; GCA_900169515_01820; GCA_900169515_01853; GCA_900169515_01854; GCA_900169515_01941; GCA_900169515_01942; GCA_900169515_02032; GCA_900169515_02549; GCA_900169515_02619; GCA_900169515_02682
Helix_turn_helix, arabinose operon control protein, and Cupin domain: GCA_900169515_00128; GCA_900169515_00211; GCA_900169515_00253; GCA_900169515_00298; GCA_900169515_00486; GCA_900169515_00558; GCA_900169515_00876; GCA_900169515_01208; GCA_900169515_01547; GCA_900169515_01820; GCA_900169515_02032; GCA_900169515_02682
Helix_turn_helix, arabinose operon control protein: GCA_900169515_00253; GCA_900169515_00876; GCA_900169515_01208; GCA_900169515_01547; GCA_900169515_02032
Protein folding: GCA_900169515_00106; GCA_900169515_01180; GCA_900169515_01181; GCA_900169515_01766; GCA_900169515_01767; GCA_900169515_01999; GCA_900169515_02643; GCA_900169515_02644; GCA_900169515_02645; GCA_900169515_02646
Cupin domain, and Glycosyl hydrolases family 39: GCA_900169515_00128; GCA_900169515_00211; GCA_900169515_00298; GCA_900169515_00486; GCA_900169515_00558
Stress response: GCA_900169515_01180; GCA_900169515_01181; GCA_900169515_02644; GCA_900169515_02645; GCA_900169515_02646
Histidine kinase, and LytTr DNA-binding domain: GCA_900169515_00835; GCA_900169515_01320; GCA_900169515_01853; GCA_900169515_01854; GCA_900169515_01941; GCA_900169515_01942
Polysaccharide biosynthesis C-terminal domain, and Sigma-70, region 4: GCA_900169515_00001; GCA_900169515_01813; GCA_900169515_01814; GCA_900169515_01815; GCA_900169515_02164
Mixed, incl. Serine aminopeptidase, S33, and Aminoacyl-tRNA editing domain: GCA_900169515_01026; GCA_900169515_01027; GCA_900169515_01028; GCA_900169515_01029; GCA_900169515_01031
Mixed, incl. Cellular metal ion homeostasis, and Aldo/keto reductase family: GCA_900169515_00105; GCA_900169515_00213; GCA_900169515_00542; GCA_900169515_00543; GCA_900169515_00544; GCA_900169515_00546; GCA_900169515_00547; GCA_900169515_00548; GCA_900169515_00585; GCA_900169515_00649; GCA_900169515_00775; GCA_900169515_00858; GCA_900169515_01265; GCA_900169515_01266; GCA_900169515_01267; GCA_900169515_01430; GCA_900169515_01431; GCA_900169515_01807; GCA_900169515_01963; GCA_900169515_01964; GCA_900169515_01965; GCA_900169515_02011; GCA_900169515_02075; GCA_900169515_02076
Mixed, incl. Aldo/keto reductase family, and Cellular metal ion homeostasis: GCA_900169515_00105; GCA_900169515_00213; GCA_900169515_00585; GCA_900169515_00649; GCA_900169515_00775; GCA_900169515_01265; GCA_900169515_01266; GCA_900169515_01267; GCA_900169515_01430; GCA_900169515_01431; GCA_900169515_01807; GCA_900169515_02011; GCA_900169515_02075; GCA_900169515_02076
Mixed, incl. Degradation of aromatic compounds, and Iron-sulfur cluster-binding domain: GCA_900169515_00105; GCA_900169515_00213; GCA_900169515_01265; GCA_900169515_01266; GCA_900169515_01267; GCA_900169515_02011
Aldo/keto reductase family, and Cellular metal ion homeostasis: GCA_900169515_00585; GCA_900169515_00649; GCA_900169515_00775; GCA_900169515_01430; GCA_900169515_01431; GCA_900169515_02075
Mixed, incl. Cytolysis, and OsmC-like protein: GCA_900169515_00542; GCA_900169515_00543; GCA_900169515_00544; GCA_900169515_00546; GCA_900169515_00547; GCA_900169515_00548; GCA_900169515_00858; GCA_900169515_01963; GCA_900169515_01964; GCA_900169515_01965
Mixed, incl. OsmC-like protein, and Cellular iron ion homeostasis: GCA_900169515_00543; GCA_900169515_00544; GCA_900169515_00546; GCA_900169515_00547; GCA_900169515_00548
Unfolded protein binding: GCA_900169515_00106; GCA_900169515_01766; GCA_900169515_01767; GCA_900169515_01999; GCA_900169515_02643
Mostly uncharacterized, incl. Branched-chain amino acid transport system / permease component, and Oxidoreductase activity, acting on X-H and Y-H to form an X-Y bond: GCA_900169515_00028; GCA_900169515_00029; GCA_900169515_00031; GCA_900169515_00032; GCA_900169515_00033; GCA_900169515_00034; GCA_900169515_00035; GCA_900169515_00036; GCA_900169515_00604; GCA_900169515_00859; GCA_900169515_00866; GCA_900169515_00867; GCA_900169515_00868; GCA_900169515_00869; GCA_900169515_00870; GCA_900169515_00872; GCA_900169515_00894; GCA_900169515_00895; GCA_900169515_00896; GCA_900169515_00897; GCA_900169515_00898; GCA_900169515_00899; GCA_900169515_00900; GCA_900169515_00901; GCA_900169515_00902; GCA_900169515_00903; GCA_900169515_00904; GCA_900169515_00905; GCA_900169515_00907; GCA_900169515_00908; GCA_900169515_00909; GCA_900169515_01308; GCA_900169515_01816; GCA_900169515_01817; GCA_900169515_01818; GCA_900169515_01819; GCA_900169515_02150
Mixed, incl. Oxidoreductase activity, acting on X-H and Y-H to form an X-Y bond, and Branched-chain amino acid transport system / permease component: GCA_900169515_00028; GCA_900169515_00029; GCA_900169515_00031; GCA_900169515_00032; GCA_900169515_00033; GCA_900169515_00034; GCA_900169515_00035; GCA_900169515_00036; GCA_900169515_00604; GCA_900169515_00894; GCA_900169515_00895; GCA_900169515_00896; GCA_900169515_00897; GCA_900169515_00898; GCA_900169515_00899; GCA_900169515_00900; GCA_900169515_00901; GCA_900169515_00902; GCA_900169515_00903; GCA_900169515_00904; GCA_900169515_00905; GCA_900169515_00907; GCA_900169515_00908; GCA_900169515_00909; GCA_900169515_01308; GCA_900169515_01816; GCA_900169515_01817; GCA_900169515_01818; GCA_900169515_01819; GCA_900169515_02150
Mixed, incl. Oxidoreductase activity, acting on X-H and Y-H to form an X-Y bond, and Branched-chain amino acid transport system / permease component: GCA_900169515_00028; GCA_900169515_00029; GCA_900169515_00031; GCA_900169515_00032; GCA_900169515_00033; GCA_900169515_00034; GCA_900169515_00894; GCA_900169515_00895; GCA_900169515_00896; GCA_900169515_00897; GCA_900169515_00898; GCA_900169515_00899; GCA_900169515_00900; GCA_900169515_00901; GCA_900169515_00902; GCA_900169515_00903; GCA_900169515_00904; GCA_900169515_00905; GCA_900169515_02150
Mixed, incl. ABC transporter substrate-binding protein PnrA-like, and Branched-chain amino acid transport system / permease component: GCA_900169515_00028; GCA_900169515_00029; GCA_900169515_00031; GCA_900169515_00032; GCA_900169515_00033; GCA_900169515_00034; GCA_900169515_00901; GCA_900169515_00902; GCA_900169515_00903; GCA_900169515_00904; GCA_900169515_00905
Mixed, incl. ABC transporter substrate-binding protein PnrA-like, and ABC transporter: GCA_900169515_00901; GCA_900169515_00902; GCA_900169515_00903; GCA_900169515_00904; GCA_900169515_00905
Oxidoreductase activity, acting on X-H and Y-H to form an X-Y bond, and Glycine reductase complex selenoprotein A: GCA_900169515_00894; GCA_900169515_00895; GCA_900169515_00896; GCA_900169515_00897; GCA_900169515_00898
Mixed, incl. Sodium:dicarboxylate symporter family, and Efflux transmembrane transporter activity: GCA_900169515_00035; GCA_900169515_00036; GCA_900169515_00604; GCA_900169515_01816; GCA_900169515_01817; GCA_900169515_01818; GCA_900169515_01819
Mixed, incl. Cytolysis, and Xenobiotic metabolic process: GCA_900169515_00866; GCA_900169515_00867; GCA_900169515_00868; GCA_900169515_00869; GCA_900169515_00870; GCA_900169515_00872
Mostly uncharacterized, incl. Racemase activity, acting on amino acids and derivatives, and Na+/H+ antiporter family: GCA_900169515_00124; GCA_900169515_00125; GCA_900169515_00127; GCA_900169515_00130; GCA_900169515_00131; GCA_900169515_01213; GCA_900169515_01214; GCA_900169515_01215; GCA_900169515_01377; GCA_900169515_01378; GCA_900169515_01379; GCA_900169515_01493; GCA_900169515_01494; GCA_900169515_01495; GCA_900169515_01497; GCA_900169515_01498; GCA_900169515_01499; GCA_900169515_01501; GCA_900169515_01503; GCA_900169515_01526; GCA_900169515_01527; GCA_900169515_01528; GCA_900169515_01529; GCA_900169515_01530; GCA_900169515_01531; GCA_900169515_01532; GCA_900169515_01533; GCA_900169515_01534; GCA_900169515_01579; GCA_900169515_01580; GCA_900169515_01581; GCA_900169515_01582; GCA_900169515_01583; GCA_900169515_01585; GCA_900169515_01586; GCA_900169515_01587; GCA_900169515_01588; GCA_900169515_01589
Mostly uncharacterized, incl. Racemase activity, acting on amino acids and derivatives, and Aldonate transmembrane transport: GCA_900169515_00124; GCA_900169515_00125; GCA_900169515_00127; GCA_900169515_00130; GCA_900169515_00131; GCA_900169515_01213; GCA_900169515_01214; GCA_900169515_01215; GCA_900169515_01377; GCA_900169515_01378; GCA_900169515_01379; GCA_900169515_01526; GCA_900169515_01527; GCA_900169515_01528; GCA_900169515_01529; GCA_900169515_01530; GCA_900169515_01531; GCA_900169515_01532; GCA_900169515_01533; GCA_900169515_01534; GCA_900169515_01579; GCA_900169515_01580; GCA_900169515_01581; GCA_900169515_01582; GCA_900169515_01583; GCA_900169515_01585; GCA_900169515_01586; GCA_900169515_01587; GCA_900169515_01588; GCA_900169515_01589
Mixed, incl. Racemase activity, acting on amino acids and derivatives, and Peptide transport: GCA_900169515_00124; GCA_900169515_00125; GCA_900169515_00127; GCA_900169515_00130; GCA_900169515_00131; GCA_900169515_01377; GCA_900169515_01378; GCA_900169515_01379; GCA_900169515_01526; GCA_900169515_01527; GCA_900169515_01528; GCA_900169515_01529; GCA_900169515_01530; GCA_900169515_01531; GCA_900169515_01532; GCA_900169515_01533; GCA_900169515_01534
Mixed, incl. Racemase activity, acting on amino acids and derivatives, and Peptide transport: GCA_900169515_01377; GCA_900169515_01378; GCA_900169515_01379; GCA_900169515_01526; GCA_900169515_01527; GCA_900169515_01528; GCA_900169515_01529; GCA_900169515_01530; GCA_900169515_01531; GCA_900169515_01532; GCA_900169515_01533; GCA_900169515_01534
Mixed, incl. Racemase activity, acting on amino acids and derivatives, and Oligopeptide transport: GCA_900169515_01527; GCA_900169515_01528; GCA_900169515_01529; GCA_900169515_01530; GCA_900169515_01531; GCA_900169515_01532
Mixed, incl. Aldonate transmembrane transport, and Amidohydrolase family: GCA_900169515_00124; GCA_900169515_00125; GCA_900169515_00127; GCA_900169515_00130; GCA_900169515_00131
Mixed, incl. Protein of unknown function (DUF3100), and D-amino acid catabolic process: GCA_900169515_01213; GCA_900169515_01214; GCA_900169515_01215; GCA_900169515_01579; GCA_900169515_01580; GCA_900169515_01581; GCA_900169515_01582; GCA_900169515_01583; GCA_900169515_01585; GCA_900169515_01586; GCA_900169515_01587; GCA_900169515_01588; GCA_900169515_01589
Mixed, incl. D-amino acid catabolic process, and Protein of unknown function (DUF3100): GCA_900169515_01579; GCA_900169515_01580; GCA_900169515_01581; GCA_900169515_01582; GCA_900169515_01583
